Peptidoglycan recycling in Comamonas serinivorans

Class: Cell wall biogenesis. Proteins placed by automatic annotation (unreviewed entries).

Member: anhydro-N-acetylmuramic acid kinase (EC 2.7.1.170). Genes: anmK (CCO03_18255, A0A1Y0ERQ2)
  1,6-anhydro-N-acetyl-beta-muramate + ATP + H2O = N-acetyl-D-muramate 6-phosphate + ADP + H(+) [RHEA:24952]
Member: UDP-N-acetylmuramate L-alanyl-gamma-D-glutamyl-meso-2,6-diaminoheptanedioate ligase (EC 6.3.2.45). Genes: mpl (CCO03_15770, A0A1Y0EQJ9)
  UDP-N-acetyl-alpha-D-muramate + L-alanyl-gamma-D-glutamyl-meso-2,6-diaminopimelate + ATP = UDP-N-acetyl-alpha-D-muramoyl-L-alanyl-gamma-D-glutamyl-meso-2,6-diaminopimelate + ADP + phosphate + H(+) [RHEA:29563]
Other members. Genes: nagZ (CCO03_06125, A0A1Y0ETV3)
